Organism: Niveomyces insectorum RCEF 264. Proteins placed by automatic annotation (unreviewed entries).

Other members. Genes: SPI_06557 (A0A167RDA7), SPI_04500 (A0A167UJM9)

Pathway: D-erythroascorbate biosynthesis (cofactor biosynthesis) in Niveomyces insectorum RCEF 264.
